A KEGG organism pathway
Organism: Cricetulus griseus (Chinese hamster) (Eukaryotes > Animals > Mammals > Rodents)
Genes are placed on KEGG's reference pathway by orthology. The organism may not use every step.

Interactions and regulation (reference wiring, genes placed by orthology)
* Agt activates Agtr1/100755233 [AGTR1].
* Agtr1/100755233 [AGTR1] activates Gnaq/Gna11.
* Gnaq/Gna11 activates Plcb3 group (Plcb3, Plcb2, Plcb4, Plcb1).
* Plcb3 group activates D-myo-Inositol 1,4,5-trisphosphate and Diacylglycerol.
* Plcb3 group indirectly inhibits Kcnk3/Kcnk9.
* D-myo-Inositol 1,4,5-trisphosphate activates Itpr1/Itpr2/100751775 [ITPR3].
* Diacylglycerol activates Prkca group (Prkca, Prkcb, Prkcg, Prkce).
* Prkca group acts indirectly on Prkd2/Prkd1/Prkd3 (phosphorylation).
* Prkd2/Prkd1/Prkd3 activates the complex of Atf1 + Creb1 group (Creb1, Atf2, Atf4, Creb3l1, Creb3l2, Creb3l4, Creb3l3, Creb3, Creb5, Atf6b) by phosphorylation.
* Calcium cation activates Calml3 group (Calml3, Calml5, Calm3, Calm2, Calm1, Calml4, 100751814 [CALM]).
* Calml3 group activates Camk1 group (Camk1, Camk1g, Camk2b, Camk2g, Camk2a, Camk4, 100752268 [CAMK2]).
* Camk1 group activates the complex of Atf1 + Creb1 group by phosphorylation.
* Nr4a2 induces expression of Star.
* Nr4a1 induces expression of Star.
* Creb1 group induces expression of Star.
* Pomc is linked to Mc2r (relation type not given).
* Mc2r activates Gnas/103158534 [GNAS].
* Gnas/103158534 [GNAS] activates Adcy1 group (Adcy1, Adcy2, Adcy3, Adcy4, Adcy5, Adcy6, Adcy7, Adcy9, 113837458 [ADCY8]).
* Adcy1 group activates 3',5'-Cyclic AMP.
* 3',5'-Cyclic AMP activates Prkaca/Prkacb.
* Prkaca/Prkacb activates the complex of Atf1 + Creb1 group by phosphorylation.
* Nppa activates Npr1.
* Npr1 activates 3',5'-Cyclic GMP.
* 3',5'-Cyclic GMP activates Pde2a.

Genes
* Agt (100773858): angiotensinogen [K09821]
* 100755233: type-1A angiotensin II receptor [K04166]
* Agtr1 (100750798): type-1 angiotensin II receptor [K04166]
* Gnaq (100689066): guanine nucleotide-binding protein G(q) subunit alpha [K04634]
* Gna11 (100689065): guanine nucleotide-binding protein subunit alpha-11 [K04635]
* Plcb3 (100760134): 1-phosphatidylinositol 4,5-bisphosphate phosphodiesterase beta-3 isoform X2 [K05858; EC 3.1.4.11]
* Plcb2 (100760731): 1-phosphatidylinositol 4,5-bisphosphate phosphodiesterase beta-2 [K05858; EC 3.1.4.11]
* Plcb4 (100770957): 1-phosphatidylinositol 4,5-bisphosphate phosphodiesterase beta-4 isoform X1 [K05858; EC 3.1.4.11]
* Plcb1 (100751979): 1-phosphatidylinositol 4,5-bisphosphate phosphodiesterase beta-1 isoform X2 [K05858; EC 3.1.4.11]
* Itpr1 (100764450): inositol 1,4,5-trisphosphate receptor type 1 isoform X9 [K04958]
* Itpr2 (100758965): inositol 1,4,5-trisphosphate receptor type 2 isoform X2 [K04959]
* 100751775: inositol 1,4,5-trisphosphate receptor type 3 isoform X3 [K04960]
* Prkca (100766006): protein kinase C alpha type isoform X2 [K02677; EC 2.7.11.13]
* Prkcb (100760922): protein kinase C beta type isoform X2 [K19662; EC 2.7.11.13]
* Prkcg (100762950): protein kinase C gamma type isoform X2 [K19663; EC 2.7.11.13]
* Prkce (100763552): protein kinase C epsilon type [K18050; EC 2.7.11.13]
* Prkd2 (100763335): serine/threonine-protein kinase D2 isoform X2 [K06070; EC 2.7.11.13]
* Prkd1 (100762119): serine/threonine-protein kinase D1 isoform X4 [K06070; EC 2.7.11.13]
* Prkd3 (100756168): serine/threonine-protein kinase D3 isoform X1 [K06070; EC 2.7.11.13]
* Creb1 (100761582): cyclic AMP-responsive element-binding protein 1 isoform X1 [K05870]
* Atf2 (100754663): cyclic AMP-dependent transcription factor ATF-2 isoform X1 [K04450]
* Atf4 (100689386): cyclic AMP-dependent transcription factor ATF-4 [K04374]
* Creb3l1 (100762192): cyclic AMP-responsive element-binding protein 3-like protein 1 isoform X2 [K09048]
* Creb3l2 (100771872): cyclic AMP-responsive element-binding protein 3-like protein 2 isoform X2 [K09048]
* Creb3l4 (100766300): cyclic AMP-responsive element-binding protein 3-like protein 4 isoform X1 [K09048]
* Creb3l3 (100774488): cyclic AMP-responsive element-binding protein 3-like protein 3 isoform X1 [K09048]
* Creb3 (100772940): cyclic AMP-responsive element-binding protein 3 [K09048]
* Creb5 (100764159): cyclic AMP-responsive element-binding protein 5 [K09047]
* Atf6b (100767112): cyclic AMP-dependent transcription factor ATF-6 beta isoform X2 [K09049]
* Atf1 (100773050): cyclic AMP-dependent transcription factor ATF-1 isoform X1 [K09053]
* Daglb (100765603): diacylglycerol lipase-beta isoform X1 [K13806; EC 3.1.1.116]
* Dagla (100756392): sn1-specific diacylglycerol lipase alpha isoform X1 [K13806; EC 3.1.1.116]
* Kcnk3 (100771641): potassium channel subfamily K member 3 isoform X2 [K04914]
* Kcnk9 (100756282): potassium channel subfamily K member 9 isoform X2 [K04919]
* Kcnj5 (100766874): G protein-activated inward rectifier potassium channel 4 [K04999]
* Atp1a1 (100771378): sodium/potassium-transporting ATPase subunit alpha-1 isoform X2 [K01539; EC 7.2.2.13]
* Atp1a2 (100763478): sodium/potassium-transporting ATPase subunit alpha-2 [K01539; EC 7.2.2.13]
* Atp1a4 (100763191): sodium/potassium-transporting ATPase subunit alpha-4 [K01539; EC 7.2.2.13]
* Atp1a3 (100758209): LOW QUALITY PROTEIN: sodium/potassium-transporting ATPase subunit alpha-3 isoform X2 [K01539; EC 7.2.2.13]
* Atp1b3 (100765669): sodium/potassium-transporting ATPase subunit beta-3 isoform X2 [K01540]
* Atp1b4 (100762833): protein ATP1B4 isoform X3 [K01540]
* Atp1b1 (100760718): sodium/potassium-transporting ATPase subunit beta-1 [K01540]
* Atp1b2 (100757379): sodium/potassium-transporting ATPase subunit beta-2 isoform X2 [K01540]
* Cacna1g (100761932): voltage-dependent T-type calcium channel subunit alpha-1G isoform X9 [K04854]
* Cacna1h (100762221): voltage-dependent T-type calcium channel subunit alpha-1H isoform X2 [K04855]
* 100769169: voltage-dependent T-type calcium channel subunit alpha-1I isoform X4 [K04856]
* Cacna1c (100754788): voltage-dependent L-type calcium channel subunit alpha-1C isoform X30 [K04850]
* Cacna1d (100772497): voltage-dependent L-type calcium channel subunit alpha-1D isoform X1 [K04851]
* Cacna1f (100757994): voltage-dependent L-type calcium channel subunit alpha-1F isoform X2 [K04853]
* Cacna1s (100765508): voltage-dependent L-type calcium channel subunit alpha-1S isoform X5 [K04857]
* Orai1 (100752394): calcium release-activated calcium channel protein 1 isoform X2 [K16056]
* Calml3 (100766751): calmodulin-like protein 3 [K02183]
* Calml5 (100767046): calmodulin-like protein 5 isoform X1 [K02183]
* Calm3 (100762749): calmodulin-3 isoform X2 [K02183]
* Calm2 (100765281): calmodulin-2 isoform X2 [K02183]
* Calm1 (100771772): calmodulin-1 isoform X2 [K02183]
* Calml4 (100757500): LOW QUALITY PROTEIN: calmodulin-like protein 4 [K02183]
* 100751814: calmodulin-like isoform X2 [K02183]
* Camk1 (100755149): calcium/calmodulin-dependent protein kinase type 1 [K08794; EC 2.7.11.17]
* Camk1g (100763374): calcium/calmodulin-dependent protein kinase type 1G [K08794; EC 2.7.11.17]
* Camk2b (100769205): calcium/calmodulin-dependent protein kinase type II subunit beta isoform X2 [K04515; EC 2.7.11.17]
* Camk2g (100763272): calcium/calmodulin-dependent protein kinase type II subunit gamma isoform X2 [K04515; EC 2.7.11.17]
* 100752268: calcium/calmodulin-dependent protein kinase type II subunit delta isoform X4 [K04515; EC 2.7.11.17]
* Camk2a (100765253): calcium/calmodulin-dependent protein kinase type II subunit alpha isoform X3 [K04515; EC 2.7.11.17]
* Camk4 (100774010): calcium/calmodulin-dependent protein kinase type IV isoform X2 [K05869; EC 2.7.11.17]
* Atp2b1 (100764066): plasma membrane calcium-transporting ATPase 1 isoform X1 [K05850; EC 7.2.2.10]
* Atp2b3 (100753233): plasma membrane calcium-transporting ATPase 3 isoform X2 [K05850; EC 7.2.2.10]
* Atp2b2 (100759670): plasma membrane calcium-transporting ATPase 2 isoform X1 [K05850; EC 7.2.2.10]
* Atp2b4 (100764868): plasma membrane calcium-transporting ATPase 4 isoform X1 [K05850; EC 7.2.2.10]
* Lipe (100755300): hormone-sensitive lipase isoform X2 [K07188; EC 3.1.1.79]
* Ldlr (100689399): low-density lipoprotein receptor precursor [K12473]
* Scarb1 (100736552): scavenger receptor class B member 1 [K13885]
* Pomc (100756311): pro-opiomelanocortin isoform X2 [K05228]
* Mc2r (100757427): adrenocorticotropic hormone receptor [K04200]
* Gnas (100689067): guanine nucleotide-binding protein G(s) subunit alpha [K04632]
* 103158534: neuroendocrine secretory protein 55 [K04632]
* Adcy1 (100764561): adenylate cyclase type 1 [K08041; EC 4.6.1.1]
* Adcy2 (100773811): adenylate cyclase type 2 isoform X2 [K08042; EC 4.6.1.1]
* Adcy3 (100770498): adenylate cyclase type 3 [K08043; EC 4.6.1.1]
* Adcy4 (100768998): adenylate cyclase type 4 [K08044; EC 4.6.1.1]
* Adcy5 (100765958): LOW QUALITY PROTEIN: adenylate cyclase type 5 isoform X2 [K08045; EC 4.6.1.1]
* Adcy6 (100768368): adenylate cyclase type 6 isoform X1 [K08046; EC 4.6.1.1]
* Adcy7 (100756132): adenylate cyclase type 7 isoform X1 [K08047; EC 4.6.1.1]
* 113837458: adenylate cyclase type 8 isoform X1 [K08048; EC 4.6.1.1]
* Adcy9 (100751372): adenylate cyclase type 9 isoform X1 [K08049; EC 4.6.1.1]
* Prkaca (100768997): cAMP-dependent protein kinase catalytic subunit alpha isoform X2 [K04345; EC 2.7.11.11]
* Prkacb (100767097): cAMP-dependent protein kinase catalytic subunit beta isoform X2 [K04345; EC 2.7.11.11]
* Star (100771651): steroidogenic acute regulatory protein, mitochondrial [K16931]
* Nr4a2 (100766422): nuclear receptor subfamily 4 group A member 2 isoform X1 [K08558]
* Nr4a1 (100764218): nuclear receptor subfamily 4 group A member 1 isoform X2 [K04465]
* 100752606: cholesterol side-chain cleavage enzyme, mitochondrial [K00498; EC 1.14.15.6]
* 100770922: NADPH-dependent 3-keto-steroid reductase HSD3B3 [K00070; EC 1.1.1.145, 5.3.3.1]
* 113833179: LOW QUALITY PROTEIN: 3 beta-hydroxysteroid dehydrogenase/Delta 5-->4-isomerase type 1-like isoform X2 [K00070; EC 1.1.1.145, 5.3.3.1]
* 113833198: 3 beta-hydroxysteroid dehydrogenase/Delta 5-->4-isomerase type 1-like [K00070; EC 1.1.1.145, 5.3.3.1]
* 113830678: 3 beta-hydroxysteroid dehydrogenase/Delta 5-->4-isomerase type 1 isoform X2 [K00070; EC 1.1.1.145, 5.3.3.1]
* 100767691: steroid 21-hydroxylase isoform X2 [K00513; EC 1.14.14.16]
* Nppa (100774350): natriuretic peptides A [K12334]
* Npr1 (100752423): atrial natriuretic peptide receptor 1 isoform X3 [K12323; EC 4.6.1.2]
* Pde2a (100750420): cGMP-dependent 3',5'-cyclic phosphodiesterase isoform X4 [K18283; EC 3.1.4.17]

Compounds on the reference map, across all species
NAD+; NADH; NADPH; NADP+; AMP; Calcium cation; Diacylglycerol; Cholesterol; Arachidonate; Potassium cation; Progesterone; 3',5'-Cyclic AMP; 3',5'-Cyclic GMP; 18-Hydroxycorticosterone; D-myo-Inositol 1,4,5-trisphosphate; Sodium cation; Aldosterone; Pregnenolone; Corticosterone; 11-Deoxycorticosterone; 12(S)-HETE; 12(R)-HETE

This pathway is Aldosterone synthesis and secretion - Cricetulus griseus (Chinese hamster).
KEGG pathway cge04925
Class: Organismal Systems > Endocrine system

Aldosterone is a steroid hormone synthesized in and secreted from the outer layer of the adrenal cortex, the zona glomerulosa. Aldosterone plays an important role in the regulation of systemic blood pressure through the absorption of sodium and water. Angiotensin II (Ang II), potassium (K+) and adrenocorticotropin (ACTH) are the main extracellular stimuli which regulate aldosterone secretion. These physiological agonists all converge on two major intracellular signaling pathways: calcium (Ca2+) mobilization and an increase in cAMP production. The increase in cytosolic calcium levels activates calcium/calmodulin- dependent protein kinases (CaMK), and the increased cAMP levels stimulate the activity of cAMP-dependent protein kinase, or protein kinase A (PKA). The activated CaMK, and possibly PKA, activates transcription factors (NURR1 and NGF1B, CREB) to induce StAR and CYP11B2 expression, the early and late rate- limiting steps in aldosterone biosynthesis, respectively, thereby stimulating aldosterone secretion.

Related pathways
* Steroid hormone biosynthesis; Arachidonic acid metabolism; Calcium signaling pathway; cGMP-PKG signaling pathway; cAMP signaling pathway; Renin-angiotensin system; Aldosterone-regulated sodium reabsorption

References
* Hattangady NG et al. Acute and chronic regulation of aldosterone production. Mol Cell Endocrinol 350:151-62 (2012) doi:10.1016/j.mce.2011.07.034
* Bollag WB. Regulation of aldosterone synthesis and secretion. Compr Physiol 4:1017-55 (2014) doi:10.1002/cphy.c130037
* Spat A and Hunyady L. Control of aldosterone secretion: a model for convergence in cellular signaling pathways. Physiol Rev 84:489-539 (2004) doi:10.1152/physrev.00030.2003
* Boon WC et al. Aldosterone secretion: a molecular perspective. Trends Endocrinol Metab 8:346-54 (1997) doi:10.1016/S1043-2760(97)00136-7
* Bassett MH et al. The orphan nuclear receptors NURR1 and NGFIB regulate adrenal aldosterone production. Mol Endocrinol 18:279-90 (2004) doi:10.1210/me.2003-0005
* Guagliardo NA et al. Minireview: aldosterone biosynthesis: electrically gated for our protection. Endocrinology 153:3579-86 (2012) doi:10.1210/en.2012-1339
* Spat A et al. The role of mitochondrial Ca(2+) and NAD(P)H in the control of aldosterone secretion. Cell Calcium 52:64-72 (2012) doi:10.1016/j.ceca.2012.01.009
* Spat A and Szanda G. Special features of mitochondrial Ca(2)(+) signalling in adrenal glomerulosa cells. Pflugers Arch 464:43-50 (2012) doi:10.1007/s00424-012-1086-y
* Tsai LC and Beavo JA. The roles of cyclic nucleotide phosphodiesterases (PDEs) in steroidogenesis. Curr Opin Pharmacol 11:670-5 (2011) doi:10.1016/j.coph.2011.09.003
* Delcayre C and Silvestre JS. Aldosterone and the heart: towards a physiological function? Cardiovasc Res 43:7-12 (1999) doi:10.1016/S0008-6363(99)00088-7
* Lisurek M and Bernhardt R. Modulation of aldosterone and cortisol synthesis on the molecular level. Mol Cell Endocrinol 215:149-59 (2004) doi:10.1016/j.mce.2003.11.008
* Miller WL. Steroid hormone synthesis in mitochondria. Mol Cell Endocrinol 379:62-73 (2013) doi:10.1016/j.mce.2013.04.014
* Martinez-Arguelles DB and Papadopoulos V. Mechanisms mediating environmental chemical-induced endocrine disruption in the adrenal gland. Front Endocrinol (Lausanne) 6:29 (2015) doi:10.3389/fendo.2015.00029
